# External stimuli response > toxic compounds > arsenic > glutathione-mediated detoxification > phytochelatin synthase (PCS)

Organism: Dioscorea dumetorum
Source: MapMan bin assignment (PLAZA 5.0)

Genes assigned to this bin (1):
- DDU088G0084

Identifier: 26.7.2.3.1
Parent bin: External stimuli response > toxic compounds > arsenic > glutathione-mediated detoxification
